Clusters of the STRING functional association network
Organism: Gallus gallus

Phospholipase C, catalytic domain (part), and Inositol trisphosphate kinase activity: PLCH2, IPMK, INPP5K, MINPP1, PLCG1, IPPK, PLCD1, ITPKA, PLCZ1, ITPR2, PRKCA, PLCD4, PLCG2, PLCE1, INPP5A, INPP5J-2, LOC776273, ITPK1, ITPR1, ITPKB
Inositol trisphosphate kinase activity, and Inositol tetrakisphosphate phosphatase activity: IPMK, INPP5K, MINPP1, IPPK, ITPKA, PLCE1, INPP5A, INPP5J-2, ITPK1, ITPKB
Inositol trisphosphate kinase activity, and Bisphosphoglycerate phosphatase activity: INPP5K, MINPP1, ITPKA, ITPK1, ITPKB
PLC-gamma, C-terminal SH2 domain, and Activated NTRK3 signals through PLCG1: PLCG1, PRKCA, PLCG2, LOC776273, ITPR1
Mixed, incl. Myotubularin family, and phosphatidylinositol-3,5-bisphosphate 5-phosphatase activity: VAC14, MTMR12, PIKFYVE, MTM1, WDR91, FIG4, MTMR2, DAPK1, MTMR1, SBF1, WDR81, DIPK2A
phosphatidylinositol-3,5-bisphosphate 5-phosphatase activity, and Peptidyl-serine autophosphorylation: VAC14, PIKFYVE, FIG4, MTMR1, DIPK2A
1-phosphatidylinositol-3-kinase regulator activity, and Regulation of defense response to fungus: PIK3CG, SOCS5, SOCS6, SOCS1L, PIK3R5, TRIM62, PIK3R6, SOCS4, SOCS7, SOCS2
SOCS4/SOCS5 domain, and 1-phosphatidylinositol-3-kinase regulator activity: SOCS5, SOCS6, SOCS4, SOCS7, SOCS2
Amino acids regulate mTORC1, and Proton-transporting V-type ATPase complex: LAMTOR5, NPRL2, ATP6V0D1, WDR59, ATP6V0A2, PPA1, ATP12A, DEPDC5, ATP6V1G1, CASTOR1, ATP6AP1, ATP6V0C, PPA2, CNST, MIOS, ATP6V1E1, ATP6V1H, ITFG2, SLC38A9, ATP6AP1L, ATP4B, ATP6AP2, BMT2, RRAGD, C12orf66, ATP6V0E2, TFEB, SEH1L, TCIRG1, FLCN, ATP6V0A1, ATP6V1G3, SESN1, ATP6V0E1, ATP6V1C1, ATP6V0A4, ATP6V0D2, KPTN, SESN2, ATP6V1B2, TLDC1, NPRL3, LHPP, LOC776719, GATSL2, LAMTOR2, FNIP1, LAMTOR3, ATP6V0B, ATP6V1D, LAMTOR1, FNIP2, ENSGALP00000067896, ATP6V1C2, LOC107049680, WDR24, ATP6V1A, SZT2, RRAGB, RNASEK
Proton-transporting V-type ATPase complex, and Inorganic diphosphatase activity: ATP6V0D1, ATP6V0A2, PPA1, ATP12A, ATP6V1G1, ATP6AP1, ATP6V0C, PPA2, CNST, ATP6V1E1, ATP6V1H, ATP6AP1L, ATP4B, ATP6AP2, ATP6V0E2, TCIRG1, ATP6V0A1, ATP6V1G3, ATP6V0E1, ATP6V1C1, ATP6V0A4, ATP6V0D2, ATP6V1B2, TLDC1, LHPP, LOC776719, ATP6V0B, ATP6V1D, ENSGALP00000067896, ATP6V1C2, LOC107049680, ATP6V1A, RNASEK
Proton-transporting V-type ATPase complex: ATP6V0D1, ATP6V0A2, ATP6V1G1, ATP6AP1, ATP6V0C, ATP6V1E1, ATP6V1H, ATP6AP2, ATP6V0E2, TCIRG1, ATP6V0A1, ATP6V1G3, ATP6V0E1, ATP6V1C1, ATP6V0A4, ATP6V0D2, ATP6V1B2, LOC776719, ATP6V0B, ATP6V1D, ATP6V1C2, LOC107049680, ATP6V1A, RNASEK
Vacuolar proton-transporting V-type ATPase complex: ATP6V0D1, ATP6V0A2, ATP6V1G1, ATP6V0C, ATP6V1E1, ATP6V1H, TCIRG1, ATP6V0A1, ATP6V1G3, ATP6V1C1, ATP6V0A4, ATP6V0D2, ATP6V1B2, LOC776719, ATP6V0B, ATP6V1D, ATP6V1C2, LOC107049680, ATP6V1A
Proton-transporting V-type ATPase, V0 domain, and ATP synthase alpha/beta family, nucleotide-binding domain: ATP6V0D1, ATP6V0A2, ATP6V0C, ATP6V1E1, ATP6V0A1, ATP6V0A4, ATP6V0D2, ATP6V0B, LOC107049680, ATP6V1A
V-ATPase proteolipid subunit, and ATP synthase (C/AC39) subunit: ATP6V0D1, ATP6V0C, ATP6V0A4, ATP6V0B, ATP6V1A
Proton-transporting V-type ATPase, V1 domain: ATP6V1G1, ATP6V1H, ATP6V1C1, ATP6V1B2, LOC776719, ATP6V1D
Inorganic diphosphatase activity, and P-type sodium transporter activity: PPA1, ATP12A, PPA2, ATP4B, LHPP
Amino acids regulate mTORC1: LAMTOR5, NPRL2, WDR59, DEPDC5, CASTOR1, MIOS, ITFG2, SLC38A9, BMT2, RRAGD, C12orf66, TFEB, SEH1L, FLCN, SESN1, KPTN, SESN2, NPRL3, GATSL2, LAMTOR2, FNIP1, LAMTOR3, LAMTOR1, FNIP2, WDR24, SZT2, RRAGB
Negative regulation of TORC1 signaling, and GATOR2 complex: NPRL2, WDR59, DEPDC5, CASTOR1, MIOS, ITFG2, BMT2, C12orf66, SEH1L, SESN1, KPTN, SESN2, NPRL3, GATSL2, WDR24, SZT2
Seh1-associated complex, and KICSTOR complex: NPRL2, WDR59, DEPDC5, MIOS, ITFG2, C12orf66, SEH1L, KPTN, NPRL3, WDR24, SZT2
Seh1-associated complex: NPRL2, WDR59, MIOS, SEH1L, WDR24
Ragulator complex, and Tripartite DENN domain, FNIP1/2-type: LAMTOR5, SLC38A9, RRAGD, FLCN, LAMTOR2, FNIP1, LAMTOR3, LAMTOR1, FNIP2, RRAGB
Ragulator complex: LAMTOR5, SLC38A9, LAMTOR2, LAMTOR3, LAMTOR1
Mixed, incl. MTOR signalling, and TORC2 complex: STRADA, TTI2, MTOR, E1C066_CHICK, SGK2, RICTOR, RPS6KB1, TSC2, DEPTOR, MLST8, PRKAG2, PDPK1, PRKAB1, PRR5L, STRADB, PRKAA2, CCNI, PRKAA1, FOXO3, PRKAG3, FOXO6, TELO2, RPS6KA1, PRKAB2, DEPDC6, RRAGC, PRKAG1, CAMKK2, RPS6KB2, STK11, PRR5, FOXO1, CAB39, TBC1D7, AKT3, AKT2, STK32C, CAB39L, MAPKAP1, AKT1, KIAA1671, TSSK3, TSC1, SGK1, SGK3, TTI1, RPTOR, RHEB, ENSGALP00000072704, TSSK6L1
Mixed, incl. TOR complex, and AKT phosphorylates targets in the nucleus: TTI2, MTOR, E1C066_CHICK, SGK2, RICTOR, RPS6KB1, TSC2, DEPTOR, MLST8, PDPK1, PRR5L, FOXO3, FOXO6, TELO2, RPS6KA1, DEPDC6, RRAGC, RPS6KB2, PRR5, FOXO1, TBC1D7, AKT3, AKT2, MAPKAP1, AKT1, KIAA1671, TSC1, SGK1, SGK3, TTI1, RPTOR, RHEB, ENSGALP00000072704
TOR complex, and TSC1-TSC2 complex: TTI2, MTOR, E1C066_CHICK, RICTOR, RPS6KB1, TSC2, DEPTOR, MLST8, PRR5L, TELO2, RPS6KA1, DEPDC6, RRAGC, PRR5, TBC1D7, MAPKAP1, KIAA1671, TSC1, TTI1, RPTOR, RHEB
TOR complex, and Negative regulation of TORC2 signaling: MTOR, RICTOR, RPS6KB1, DEPTOR, MLST8, PRR5L, DEPDC6, RRAGC, PRR5, MAPKAP1, RPTOR
TORC1 complex, and Gtr1/RagA G protein: MTOR, DEPTOR, MLST8, RRAGC, RPTOR
TSC1-TSC2 complex: E1C066_CHICK, TSC2, TBC1D7, TSC1, RHEB
AKT phosphorylates targets in the nucleus, and Protein kinase, C-terminal: SGK2, PDPK1, FOXO3, FOXO6, RPS6KB2, FOXO1, AKT3, AKT2, AKT1, SGK1, SGK3, ENSGALP00000072704
Mixed, incl. AKT-mediated inactivation of FOXO1A, and Protein Kinase B, pleckstrin homology domain: PDPK1, FOXO3, FOXO1, AKT3, AKT2, AKT1
Nucleotide-activated protein kinase complex, and Mo25-like: STRADA, PRKAG2, PRKAB1, STRADB, PRKAA2, PRKAA1, PRKAG3, PRKAB2, PRKAG1, CAMKK2, STK11, CAB39, CAB39L
Nucleotide-activated protein kinase complex: PRKAG2, PRKAB1, PRKAA2, PRKAA1, PRKAB2, PRKAG1
Mo25-like, and G1 to G0 transition: STRADA, STRADB, STK11, CAB39, CAB39L
Phagophore assembly site, and Autophagy: PDIK1L, CALCOCO2, WDR45B, ATG16L1, ATG12, NBR1, NRBF2, BECN1, GABARAPL2, WIPI2, ULK2, VMP1, WHAMM, ATG4A, MAP1LC3C, ATG14, GABARAPL1, ATG3, RB1CC1, UBL3, NFE2L1, AMBRA1, LOC426385, ATG10, MAP1S, ATG2B, GLCCI1, ATG5, ATG7, PIK3R4, MAP1LC3A, UVRAG, ULK1, SQSTM1, WIPI1, EPG5, ATG4C, ATG101, MAP1LC3B, ATG9A, ATG9B, WDR73, PIK3C3, ATG4B, MAP1A, ENSGALP00000073858, ATG13
Phagophore assembly site, and Autophagy: CALCOCO2, WDR45B, ATG16L1, ATG12, NBR1, NRBF2, BECN1, GABARAPL2, WIPI2, ULK2, VMP1, ATG4A, MAP1LC3C, ATG14, GABARAPL1, ATG3, RB1CC1, UBL3, AMBRA1, LOC426385, ATG10, MAP1S, ATG2B, GLCCI1, ATG5, ATG7, PIK3R4, MAP1LC3A, UVRAG, ULK1, SQSTM1, WIPI1, ATG4C, ATG101, MAP1LC3B, ATG9A, ATG9B, PIK3C3, ATG4B, MAP1A, ATG13
Phagophore assembly site, and Autophagy protein Atg8 ubiquitin-like: CALCOCO2, ATG16L1, ATG12, NBR1, NRBF2, BECN1, GABARAPL2, WIPI2, ULK2, VMP1, ATG4A, MAP1LC3C, ATG14, GABARAPL1, ATG3, RB1CC1, AMBRA1, ATG10, ATG2B, ATG5, ATG7, PIK3R4, MAP1LC3A, UVRAG, ULK1, SQSTM1, WIPI1, ATG4C, ATG101, MAP1LC3B, ATG9A, ATG9B, PIK3C3, ATG4B, ATG13
Autophagy of nucleus, and Phosphatidylinositol 3-kinase complex, class III: ATG16L1, ATG12, NRBF2, BECN1, WIPI2, ULK2, ATG14, ATG3, RB1CC1, AMBRA1, ATG10, ATG2B, ATG5, ATG7, PIK3R4, UVRAG, ULK1, WIPI1, ATG101, ATG9A, PIK3C3, ATG13
Autophagy of nucleus, and Atg12 transferase activity: ATG16L1, ATG12, WIPI2, ULK2, ATG3, RB1CC1, ATG10, ATG5, ATG7, ULK1, ATG101, ATG9A, ATG13
C-terminal protein lipidation, and Atg12 transferase activity: ATG12, ATG3, ATG10, ATG5, ATG7
Atg1/ULK1 kinase complex: ULK2, RB1CC1, ULK1, ATG101, ATG13
